L-valine biosynthesis in Buchnera aphidicola (Therioaphis trifolii)

Class: Amino-acid biosynthesis. Proteins placed by automatic annotation (unreviewed entries).

Sub-pathway: L-valine from pyruvate
Step 1 of 4: acetolactate synthase (EC 2.2.1.6). Genes: ilvN (D9V81_00775, A0A4D6YG43), ilvB (D9V81_00780, A0A4D6YMF7)
  2 pyruvate + H(+) = (2S)-2-acetolactate + CO2 [RHEA:25249]
Step 2 of 4: ketol-acid reductoisomerase (NADP(+)) (EC 1.1.1.86); ketol-acid reductoisomerase [NAD(P)(+)] (EC 1.1.1.383). Genes: D9V81_02100 (A0A4D6YGJ9)
  (2R)-2,3-dihydroxy-3-methylbutanoate + NADP(+) = (2S)-2-acetolactate + NADPH + H(+) [RHEA:22068]
  (2R,3R)-2,3-dihydroxy-3-methylpentanoate + NADP(+) = (S)-2-ethyl-2-hydroxy-3-oxobutanoate + NADPH + H(+) [RHEA:13493]
Step 3 of 4: dihydroxy-acid dehydratase (EC 4.2.1.9). Genes: ilvD (D9V81_02105, A0A4D6YN58)
  (2R,3R)-2,3-dihydroxy-3-methylpentanoate = (S)-3-methyl-2-oxopentanoate + H2O [RHEA:27694]
  (2R)-2,3-dihydroxy-3-methylbutanoate = 3-methyl-2-oxobutanoate + H2O [RHEA:24809]
